Organism: Micromonospora craniellae. Proteins placed by automatic annotation (unreviewed entries).

Sub-pathway: N-formimidoyl-L-glutamate from L-histidine
Step 1 of 3: histidine ammonia-lyase (EC 4.3.1.3). Genes: hutH (D0Q02_17250, A0A372FXD1)
  L-histidine = trans-urocanate + NH4(+) [RHEA:21232]
Step 2 of 3: urocanate hydratase (EC 4.2.1.49). Genes: hutU (D0Q02_17270, A0A372FXZ5)
  4-imidazolone-5-propanoate = trans-urocanate + H2O [RHEA:13101]
Step 3 of 3: imidazolonepropionase (EC 3.5.2.7). Genes: hutI (D0Q02_17255, A0A372FXQ8)
  4-imidazolone-5-propanoate + H2O = N-formimidoyl-L-glutamate [RHEA:23660]

Pathway: L-histidine degradation into L-glutamate (amino-acid degradation) in Micromonospora craniellae.
